Molybdopterin biosynthesis in Iodidimonas gelatinilytica

Class: Cofactor biosynthesis. Proteins placed by automatic annotation (unreviewed entries).

Member: molybdopterin synthase (EC 2.8.1.12). Genes: moaE (JCM17845_18780, A0A5A7MS19)
  2 [molybdopterin-synthase sulfur-carrier protein]-C-terminal-Gly-aminoethanethioate + cyclic pyranopterin phosphate + H2O = molybdopterin + 2 [molybdopterin-synthase sulfur-carrier protein]-C-terminal Gly-Gly + 2 H(+) [RHEA:26333]
Member: molybdopterin molybdotransferase (EC 2.10.1.1). Genes: JCM17845_18050 (A0A5A7MYW0), JCM17845_18060 (A0A5A7MYX4)
  adenylyl-molybdopterin + molybdate = Mo-molybdopterin + AMP + H(+) [RHEA:35047]
Member: GTP 3',8-cyclase (EC 4.1.99.22). Genes: moaA (JCM17845_13100, A0A5A7MXT3)
  GTP + AH2 + S-adenosyl-L-methionine = (8S)-3',8-cyclo-7,8-dihydroguanosine 5'-triphosphate + 5'-deoxyadenosine + L-methionine + A + H(+) [RHEA:49576]
Member: cyclic pyranopterin monophosphate synthase (EC 4.6.1.17). Genes: moaC (JCM17845_18070, A0A5A7N0K7)
  (8S)-3',8-cyclo-7,8-dihydroguanosine 5'-triphosphate = cyclic pyranopterin phosphate + diphosphate [RHEA:49580]
Other members. Genes: JCM17845_19550 (A0A5A7MZ93), moaD (JCM17845_18790, A0A5A7N2G2)
